L-histidine biosynthesis in Nitrosococcus wardiae

Class: Amino-acid biosynthesis. Proteins placed by automatic annotation (unreviewed entries).

Sub-pathway: L-histidine from 5-phospho-alpha-D-ribose 1-diphosphate
Step 1 of 9: ATP phosphoribosyltransferase (EC 2.4.2.17). Genes: hisG (E3U44_06180, A0A4P7BVR8)
  1-(5-phospho-beta-D-ribosyl)-ATP + diphosphate = 5-phospho-alpha-D-ribose 1-diphosphate + ATP [RHEA:18473]
Step 2 of 9: phosphoribosyl-ATP diphosphatase (EC 3.6.1.31). Genes: hisE (E3U44_03850, A0A4P7BXA8)
  1-(5-phospho-beta-D-ribosyl)-ATP + H2O = 1-(5-phospho-beta-D-ribosyl)-5'-AMP + diphosphate + H(+) [RHEA:22828]
Step 3 of 9: phosphoribosyl-AMP cyclohydrolase (EC 3.5.4.19); phosphoribosyl-ATP diphosphatase (EC 3.6.1.31). Genes: hisI (E3U44_03845, A0A4P7BWX9)
  1-(5-phospho-beta-D-ribosyl)-5'-AMP + H2O = 1-(5-phospho-beta-D-ribosyl)-5-[(5-phospho-beta-D-ribosylamino)methylideneamino]imidazole-4-carboxamide [RHEA:20049]
  1-(5-phospho-beta-D-ribosyl)-ATP + H2O = 1-(5-phospho-beta-D-ribosyl)-5'-AMP + diphosphate + H(+) [RHEA:22828]
Step 4 of 9: 1-(5-phosphoribosyl)-5-[(5-phosphoribosylamino)methylideneamino]imidazole-4-carboxamide isomerase (EC 5.3.1.16). Genes: hisA (E3U44_03835, A0A4P7BWQ9)
  1-(5-phospho-beta-D-ribosyl)-5-[(5-phospho-beta-D-ribosylamino)methylideneamino]imidazole-4-carboxamide = 5-[(5-phospho-1-deoxy-D-ribulos-1-ylimino)methylamino]-1-(5-phospho-beta-D-ribosyl)imidazole-4-carboxamide [RHEA:15469]
Step 5 of 9: imidazole glycerol-phosphate synthase (EC 4.3.2.10). Genes: hisF (E3U44_03840, A0A4P7BUU6)
  5-[(5-phospho-1-deoxy-D-ribulos-1-ylimino)methylamino]-1-(5-phospho-beta-D-ribosyl)imidazole-4-carboxamide + L-glutamine = D-erythro-1-(imidazol-4-yl)glycerol 3-phosphate + 5-amino-1-(5-phospho-beta-D-ribosyl)imidazole-4-carboxamide + L-glutamate + H(+) [RHEA:24793]
Step 5 of 9: imidazole glycerol-phosphate synthase (EC 4.3.2.10); glutaminase (EC 3.5.1.2). Genes: hisH (E3U44_03830, A0A4P7BZ70)
  5-[(5-phospho-1-deoxy-D-ribulos-1-ylimino)methylamino]-1-(5-phospho-beta-D-ribosyl)imidazole-4-carboxamide + L-glutamine = D-erythro-1-(imidazol-4-yl)glycerol 3-phosphate + 5-amino-1-(5-phospho-beta-D-ribosyl)imidazole-4-carboxamide + L-glutamate + H(+) [RHEA:24793]
  L-glutamine + H2O = L-glutamate + NH4(+) [RHEA:15889]
Step 6 of 9: imidazoleglycerol-phosphate dehydratase (EC 4.2.1.19). Genes: hisB (E3U44_03825, A0A4V1AVN3)
  D-erythro-1-(imidazol-4-yl)glycerol 3-phosphate = 3-(imidazol-4-yl)-2-oxopropyl phosphate + H2O [RHEA:11040]
Step 7 of 9: histidinol-phosphate transaminase (EC 2.6.1.9). Genes: hisC (E3U44_06190, A0A4P7BY99), hisC (E3U44_10290, A0A4P7BZR8)
  L-histidinol phosphate + 2-oxoglutarate = 3-(imidazol-4-yl)-2-oxopropyl phosphate + L-glutamate [RHEA:23744]
Step 9 of 9: histidinol dehydrogenase (EC 1.1.1.23). Genes: hisD (E3U44_06185, A0A4P7BY40)
  L-histidinol + 2 NAD(+) + H2O = L-histidine + 2 NADH + 3 H(+) [RHEA:20641]

Not placed at a step:
Other members. Genes: hisZ (E3U44_03050, A0A4P7BYT7)
